Target: Olig1
Organism: Mus musculus (translated from human by orthology)
Evidence: text mining, prediction, high-throughput screens or automatic expansion of pathway diagrams; not curated as such by hand
Identifier: Q9JKN5
Protein name: Oligodendrocyte transcription factor 1

Text-mined or predicted regulation:
Olig1 (Oligodendrocyte transcription factor 1) induces transcription of Olig1 [ExTRI; PMID 18628665]
Transcription factors without a cited paper, each regulates transcription of Olig1: Cebpa [HOCOMOCO, JASPAR, PAZAR, DoRothEA confidence C]; Egr1, Fos, Mitf, Tfap2c [PAZAR, DoRothEA confidence D]; Suz12 [ENCODE-proximal]